Organism: Rattus norvegicus

Receptors in cell-cell communication lists:
1. Eno1 (Alpha-enolase): listed by ConnectomeDB2025; inferred from the human pair; PMID 29997113
2. Ldlr (Low-density lipoprotein receptor): listed by ConnectomeDB2025; inferred from the human pair; PMID 11327878, 12031600
3. Lrp2 (Low-density lipoprotein receptor-related protein 2): listed by ConnectomeDB2025; inferred from the human pair; PMID 10330424
4. Lrp6: listed by ConnectomeDB2025; inferred from the human pair; PMID 18948618
5. Olr1 (Oxidized low-density lipoprotein receptor 1): listed by ConnectomeDB2025; inferred from the human pair; PMID 9763524
6. Scarb1 (Scavenger receptor class B member 1): listed by ConnectomeDB2025; inferred from the human pair; PMID 23812625
7. Trem2: listed by ConnectomeDB2025; inferred from the human pair; PMID 27477018

Ligand: Apob
Protein name: Apolipoprotein B-100